Tetrahydrofolate interconversion in Chromobacterium sinusclupearum

Class: One-carbon metabolism. Proteins placed by automatic annotation (unreviewed entries).

Member: glycine hydroxymethyltransferase (EC 2.1.2.1). Genes: glyA (C2134_14020, A0A2K4ML17)
  (6R)-5,10-methylene-5,6,7,8-tetrahydrofolate + glycine + H2O = (6S)-5,6,7,8-tetrahydrofolate + L-serine [RHEA:15481]
Member: methylenetetrahydrofolate reductase (NADH) (EC 1.5.1.54); methylenetetrahydrofolate reductase [NAD(P)H] (EC 1.5.1.20). Genes: metF (C2134_06005, A0A2K4MRB8)
  (6S)-5-methyl-5,6,7,8-tetrahydrofolate + NAD(+) = (6R)-5,10-methylene-5,6,7,8-tetrahydrofolate + NADH + H(+) [RHEA:19821]
Member: methenyltetrahydrofolate cyclohydrolase (EC 3.5.4.9); methylenetetrahydrofolate dehydrogenase (NADP(+)) (EC 1.5.1.5). Genes: folD (C2134_09355, A0A2K4MPC7)
  (6R)-5,10-methenyltetrahydrofolate + H2O = (6R)-10-formyltetrahydrofolate + H(+) [RHEA:23700]
  (6R)-5,10-methylene-5,6,7,8-tetrahydrofolate + NADP(+) = (6R)-5,10-methenyltetrahydrofolate + NADPH [RHEA:22812]
